Selenocysteinyl-tRNA(Sec) biosynthesis in Nocardioides psychrotolerans

Class: Aminoacyl-tRNA biosynthesis. Proteins placed by automatic annotation (unreviewed entries).

Sub-pathway: L-seryl-tRNA(Sec) from L-serine and tRNA(Sec)
Step 1 of 1: serine--tRNA ligase (EC 6.1.1.11). Genes: serS (SAMN05216561_106230, A0A1I3GQA7)
  tRNA(Ser) + L-serine + ATP = L-seryl-tRNA(Ser) + AMP + diphosphate + H(+) [RHEA:12292]
  tRNA(Sec) + L-serine + ATP = L-seryl-tRNA(Sec) + AMP + diphosphate + H(+) [RHEA:42580]
